Organism: Brachypodium distachyon
Source: BrachypodiumCyc table of 20230103 (computationally predicted pathway/genome database)
The source copy stores no step order; order and directions below are inferred from shared metabolites.

Steps:
1. L-ascorbate + an oxidized electron carrier => dehydroascorbate + a reduced two electron carrier
   no enzyme is linked to this step in the database
2. dehydroascorbate + H2O => 2,3-didehydro-L-gulonate (spontaneous)
3. 2,3-didehydro-L-gulonate => 2-carboxy-L-xylonolactone (spontaneous)
4. 2-carboxy-L-xylonolactone + H2O => 2-carboxy-L-threo-pentonate + H+ (spontaneous)
5. 2-carboxy-L-threo-pentonate + H+ => L-lyxonate + CO2 (EC 4.1.1.-)
   no enzyme is linked to this step in the database

The pathway described above is: L-ascorbate degradation V

Identifier: PWY-6959
Pathway class: L-Ascorbate Degradation
Evidence in the reference record: computational

Summary (from the reference record of this pathway):
Summary from MetaCyc:

General Background

L-ascorbate, also known as vitamin C, fulfils multiple essential roles in both plants and animals. Being a strong reducing agent, it functions as an antioxidant and a redox buffer. It is also a cofactor for several enzymes, which are involved in many important pathways, including collagen hydroxylation, carnitine biosynthesis, norepinephrine biosynthesis, and hormone and tyrosine metabolism. In plants L-ascorbate is also implicated in defense against pathogens and in control of plant growth and development. A significant proportion of a plant’s ascorbate is found in the apoplast (the aqueous solution permeating the cell walls) [PMID 15608627].

Under aerobic conditions L-ascorbate is oxidized in cells to dehydroascorbate (via the radical monodehydroascorbate radical), which can be recycled back to ascorbate by the ascorbate glutathione cycle. However, once formed, dehydroascorbate can be further broken down in vivo by irreversible reactions, escaping the ascorbate glutathione cycle.

Several pathways for the irreversible catabolism of ascorbate have been described. Facultatively aerobic bacteria such as Escherichia coli and Klebsiella pneumoniae degrade L-ascorbate by different pathways under aerobic and anaerobic conditions (see L-ascorbate degradation II (bacterial, aerobic) and L-ascorbate degradation I (bacterial, anaerobic)). The anaerobic pathway begins with phosphorylation of ascorbate (mediated by a PTS-type transporter), while the aerobic pathway proceeds via 2,3-didehydro-L-gulonate. Both pathways produce D-xylulose 5-phosphate, a centeral metabolite that is fed into the pentose phosphate pathway [PMID 18708499].

Plants from the Vitaceae family (e.g. grapes) metabolize ascorbate to L-tartrate via the intermediates 2-keto-L-gulonate and L-idonate (see pathway L-ascorbate degradation IV). The tartrate skeleton is derived from carbons 1-4 of L-ascorbate, indicating a cleavage between carbons 4 and 5 [PMID 16567629]. 

The geraniaceous plant Pelargonium crispum metabolizes ascorbate to L-tartrate and oxalate via a different pathway, with L-threonate, rather than L-idonate, as an intermediate (see pathway L-ascorbate degradation III). In this case the tartrate skeleton is derived from carbons 3-6 of L-ascorbate, indicating a cleavage between carbons 2 and 3 [PMID 15862089]. Grapes are also known to accumulate oxalate, and thus may be using both pathways to generate tartrate.

About This Pathway

2,3-didehydro-L-gulonate (DKG) is a well established degradation product of dehydroascorbate (DHA), although the pathway(s) it is involved in are not well characterized. A study of ascorbate degradation by human lens homogenates found that under non-oxidative conditions DHA was hydrolyzed to DKG, which was subsequently converted to oxalate and L-erythrulose [PMID 10727845]. These findings contradicted an earlier study of L-ascorbate degradation into oxalate in several plants, which found that DKG was a very poor substrate for oxalate production (although it is possible that the pathways differ among plants and animals) [PMID 16659288].

This pathway describes the findings of a careful study that evaluated the different chemical reactions involved in DHA catabolism in the plant apoplast [PMID 21846329]. The study determined that DHA is a branch point in ascorbate catabolism - under oxidative conditions it is oxidized to oxalate and its esters (see L-ascorbate degradation III), while under non-oxidative conditions it is hydrolyzed to DKG. The oxidation:hydrolysis ratio is determined by the concentration of reactive oxygen species. 

Under non-enzymatic, non-oxidative conditions, DKG was formed slowly and converted to 2-carboxy-L-xylonolactone, which was reversibly de-lactonized to 2-carboxy-L-threo-pentonate [PMID 21846329]. There was little evidence for enzyme activity in the catabolism of DKG. The presence of either L-ascorbate or hydrogen peroxide supressed the formation of 2-carboxy-L-xylonolactone, suggesting that DKG was diverted under these conditions to competing oxidative pathways.

The fact that the pathway proceeds non-enzymatically suggests that it may occur in the apoplast of most, if not all plants.
